# Other glycan degradation - Terriglobus roseus
KEGG pathway trs00511
Organism: Terriglobus roseus (Prokaryotes > Bacteria > Acidobacteriota > Terriglobus)
Genes are placed on KEGG's reference pathway by orthology. The organism may not use every step.
Class: Metabolism > Glycan biosynthesis and metabolism

## Genes
  Terro_0385: beta-galactosidase/beta-glucuronidase [K01190; EC 3.2.1.23]
  Terro_1224: beta-galactosidase/beta-glucuronidase [K01190; EC 3.2.1.23]
  Terro_1659: N-acetyl-beta-hexosaminidase [K12373; EC 3.2.1.52]
  Terro_2953: N-acetyl-beta-hexosaminidase [K12373; EC 3.2.1.52]
  Terro_3803: N-acetyl-beta-hexosaminidase [K12373; EC 3.2.1.52]
  Terro_2011: alpha-L-fucosidase [K01206; EC 3.2.1.51]
  Terro_2377: alpha-L-fucosidase [K01206; EC 3.2.1.51]
  Terro_2945: alpha-L-fucosidase [K01206; EC 3.2.1.51]
  Terro_4222: alpha-L-fucosidase [K01206; EC 3.2.1.51]
  Terro_2921: hypothetical protein [K15923; EC 3.2.1.51]
  Terro_2924: hypothetical protein [K15923; EC 3.2.1.51]
  Terro_0753: O-glycosyl hydrolase [K01201; EC 3.2.1.45]
